Protein modification > glycosylation > N-linked glycosylation > dolichol-phosphate-linked oligosaccharide precursor assembly
Prasinoderma coloniale, MapMan bin assignment (PLAZA 5.0)

Identifier: 18.1.1.4
Parent bin: Protein modification > glycosylation > N-linked glycosylation
Child terms with annotated genes: Protein modification > glycosylation > N-linked glycosylation > dolichol-phosphate-linked oligosaccharide precursor assembly > UDP-N-acetylglucosamine-phosphate transferase (ALG7) (1); Protein modification > glycosylation > N-linked glycosylation > dolichol-phosphate-linked oligosaccharide precursor assembly > flippase (RFT1) (1); Protein modification > glycosylation > N-linked glycosylation > dolichol-phosphate-linked oligosaccharide precursor assembly > ALG13-ALG14 UDP-N-acetylglucosamine transferase heterodimer (1); Protein modification > glycosylation > N-linked glycosylation > dolichol-phosphate-linked oligosaccharide precursor assembly > beta-1,4-mannosyl-transferase (ALG1) (1); Protein modification > glycosylation > N-linked glycosylation > dolichol-phosphate-linked oligosaccharide precursor assembly > alpha-1,3/1,6-mannosyltransferase (ALG2) (1); Protein modification > glycosylation > N-linked glycosylation > dolichol-phosphate-linked oligosaccharide precursor assembly > alpha-1,2-mannosyltransferase (ALG11) (1); Protein modification > glycosylation > N-linked glycosylation > dolichol-phosphate-linked oligosaccharide precursor assembly > alpha-1,6 mannosyltransferase (ALG12) (1); Protein modification > glycosylation > N-linked glycosylation > dolichol-phosphate-linked oligosaccharide precursor assembly > alpha-1,3-mannosyltransferase (ALG3) (1); Protein modification > glycosylation > N-linked glycosylation > dolichol-phosphate-linked oligosaccharide precursor assembly > alpha-1,2-mannosyltransferase (ALG9) (1); Protein modification > glycosylation > N-linked glycosylation > dolichol-phosphate-linked oligosaccharide precursor assembly > alpha-1,3-glucosyltransferase (ALG6) (1)

Protein modification > glycosylation > N-linked glycosylation > dolichol-phosphate-linked oligosaccharide precursor assembly > UDP-N-acetylglucosamine-phosphate transferase (ALG7) (1):
- PRCOL_00006546

Protein modification > glycosylation > N-linked glycosylation > dolichol-phosphate-linked oligosaccharide precursor assembly > flippase (RFT1) (1):
PRCOL_00001376

Protein modification > glycosylation > N-linked glycosylation > dolichol-phosphate-linked oligosaccharide precursor assembly > ALG13-ALG14 UDP-N-acetylglucosamine transferase heterodimer (1):
PRCOL_00003734

Protein modification > glycosylation > N-linked glycosylation > dolichol-phosphate-linked oligosaccharide precursor assembly > beta-1,4-mannosyl-transferase (ALG1) (1):
PRCOL_00002569

Protein modification > glycosylation > N-linked glycosylation > dolichol-phosphate-linked oligosaccharide precursor assembly > alpha-1,3/1,6-mannosyltransferase (ALG2) (1):
PRCOL_00006028

Protein modification > glycosylation > N-linked glycosylation > dolichol-phosphate-linked oligosaccharide precursor assembly > alpha-1,2-mannosyltransferase (ALG11) (1):
PRCOL_00001728

Protein modification > glycosylation > N-linked glycosylation > dolichol-phosphate-linked oligosaccharide precursor assembly > alpha-1,6 mannosyltransferase (ALG12) (1):
PRCOL_00003622

Protein modification > glycosylation > N-linked glycosylation > dolichol-phosphate-linked oligosaccharide precursor assembly > alpha-1,3-mannosyltransferase (ALG3) (1):
PRCOL_00006487

Protein modification > glycosylation > N-linked glycosylation > dolichol-phosphate-linked oligosaccharide precursor assembly > alpha-1,2-mannosyltransferase (ALG9) (1):
PRCOL_00005636

Protein modification > glycosylation > N-linked glycosylation > dolichol-phosphate-linked oligosaccharide precursor assembly > alpha-1,3-glucosyltransferase (ALG6) (1):
PRCOL_00002185
